L-kynurenine degradation in Neogale vison

Class: Amino-acid degradation. Proteins placed by automatic annotation (unreviewed entries).

Sub-pathway: L-alanine and anthranilate from L-kynurenine
Step 1 of 1: kynureninase (EC 3.7.1.3). Genes: KYNU (A0A8C7A7L4)
  L-kynurenine + H2O = anthranilate + L-alanine + H(+) [RHEA:16813]
  3-hydroxy-L-kynurenine + H2O = 3-hydroxyanthranilate + L-alanine + H(+) [RHEA:25143]
Step 1 of 1: kynureninase (EC 3.7.1.3). Genes: KYNU (U6CPG2)
  3-hydroxy-L-kynurenine + H2O = 3-hydroxyanthranilate + L-alanine + H(+) [RHEA:25143]
  L-kynurenine + H2O = anthranilate + L-alanine + H(+) [RHEA:16813]

Sub-pathway: kynurenate from L-kynurenine
Step 1 of 2: kynurenine--oxoglutarate transaminase (EC 2.6.1.7); cysteine-S-conjugate beta-lyase (EC 4.4.1.13); kynurenine--glyoxylate transaminase (EC 2.6.1.63). Genes: KAT3 (U6CRY4), ENSNVIG00000023480.1 (A0A8C7C1Q8)
  L-kynurenine + 2-oxoglutarate = kynurenate + L-glutamate + H2O [RHEA:65560]
  an S-substituted L-cysteine + H2O = a thiol + pyruvate + NH4(+) [RHEA:18121]
  L-kynurenine + glyoxylate = kynurenate + glycine + H2O [RHEA:65896]
  3-hydroxy-L-kynurenine + glyoxylate = xanthurenate + glycine + H2O [RHEA:65900]
